Lipoprotein biosynthesis (signal peptide cleavage) in Flavobacterium frigoris

Class: Protein modification. Proteins placed by automatic annotation (unreviewed entries).

Other members. Genes: lspA (SAMN05444355_101366, A0A1H9D4B9)
